# Galactose metabolism - Roseomonas mucosa
KEGG pathway rmuc00052
Organism: Roseomonas mucosa (Prokaryotes > Bacteria > Alphaproteobacteria > Roseomonas)
Derived from the reference map by orthology, which does not show that the pathway is active here.
Only part of this genome's gene assignments is listed here.
Class: Metabolism > Carbohydrate metabolism

[Galactonate degradation, De Ley-Doudoroff pathway, galactonate => glycerate-3P (module M00552, complete in this genome)]
1) D-Galactonate => 2-Dehydro-3-deoxy-D-galactonate. D-Galactonate <=> 2-Dehydro-3-deoxy-D-galactonate + H2O (R03033, EC 4.2.1.6). Catalysed by galactonate dehydratase: FOB66_04760, dgoD (FOB66_06910).
2) 2-Dehydro-3-deoxy-D-galactonate => 2-Dehydro-3-deoxy-6-phospho-D-galactonate. ATP + 2-Dehydro-3-deoxy-D-galactonate <=> ADP + 2-Dehydro-3-deoxy-6-phospho-D-galactonate (R03387, EC 2.7.1.58). Catalysed by 2-dehydro-3-deoxygalactonokinase: FOB66_06900.
3) 2-Dehydro-3-deoxy-6-phospho-D-galactonate => D-Glyceraldehyde 3-phosphate. 2-Dehydro-3-deoxy-6-phospho-D-galactonate <=> Pyruvate + D-Glyceraldehyde 3-phosphate (R01064, EC 4.1.2.21). Catalysed by 2-dehydro-3-deoxyphosphogalactonate aldolase: FOB66_06905.
4) D-Glyceraldehyde 3-phosphate => 3-Phospho-D-glyceroyl phosphate. D-Glyceraldehyde 3-phosphate + Orthophosphate + NAD+ <=> 3-Phospho-D-glyceroyl phosphate + NADH + H+ (R01061, EC 1.2.1.12). Catalysed by glyceraldehyde 3-phosphate dehydrogenase (phosphorylating): gap (FOB66_09050), gap (FOB66_17815).
5) 3-Phospho-D-glyceroyl phosphate => 3-Phospho-D-glycerate. ATP + 3-Phospho-D-glycerate <=> ADP + 3-Phospho-D-glyceroyl phosphate (R01512, EC 2.7.2.3). Catalysed by phosphoglycerate kinase: FOB66_09035.

[Galactose degradation, Leloir pathway, galactose => alpha-D-glucose-1P (module M00632, partly present)]
1) D-Galactose <=> alpha-D-Galactose (R10619, EC 5.1.3.3). Catalysed by aldose 1-epimerase: FOB66_03640.
2) alpha-D-Galactose => alpha-D-Galactose 1-phosphate. Reaction R01092.
3) alpha-D-Galactose 1-phosphate + UDP-glucose <=> UDP-alpha-D-galactose + D-Glucose 1-phosphate. Reaction R00955.
4) UDP-alpha-D-galactose <=> UDP-glucose. UDP-glucose <=> UDP-alpha-D-galactose (R00291, EC 5.1.3.2). Catalysed by UDP-glucose 4-epimerase: FOB66_06645, galE (FOB66_21420).

[Further reactions]
  D-Tagatose 6-phosphate <=> D-Tagatose 1,6-bisphosphate. D-Tagatose 6-phosphate + ATP <=> D-Tagatose 1,6-bisphosphate + ADP (R03236, EC 2.7.1.11). Catalysed by 6-phosphofructokinase 2: FOB66_12840.
  D-Tagatose 6-phosphate <=> D-Tagatose 1,6-bisphosphate. CTP + D-Tagatose 6-phosphate <=> CDP + D-Tagatose 1,6-bisphosphate (R03237, EC 2.7.1.11). Catalysed by 6-phosphofructokinase 2: FOB66_12840.
  D-Tagatose 6-phosphate <=> D-Tagatose 1,6-bisphosphate. UTP + D-Tagatose 6-phosphate <=> UDP + D-Tagatose 1,6-bisphosphate (R03238, EC 2.7.1.11). Catalysed by 6-phosphofructokinase 2: FOB66_12840.
  D-Tagatose 6-phosphate <=> D-Tagatose 1,6-bisphosphate. ITP + D-Tagatose 6-phosphate <=> IDP + D-Tagatose 1,6-bisphosphate (R03239, EC 2.7.1.11). Catalysed by 6-phosphofructokinase 2: FOB66_12840.
  D-Galactose => D-Galactono-1,4-lactone. D-Galactose + NAD+ <=> D-Galactono-1,4-lactone + NADH + H+ (R01094, EC 1.1.1.48). Catalysed by D-galactose 1-dehydrogenase: FOB66_22030.
  D-Galactose => D-Galactono-1,4-lactone. D-Galactose + NADP+ <=> D-Galactono-1,4-lactone + NADPH + H+ (R01097, EC 1.1.1.48). Catalysed by D-galactose 1-dehydrogenase: FOB66_22030.
  alpha-D-Glucose <=> alpha-D-Glucose 6-phosphate. ATP + alpha-D-Glucose <=> ADP + alpha-D-Glucose 6-phosphate (R01786, EC 2.7.1.2). Catalysed by glucokinase: glk (FOB66_17010).
  alpha-D-Galactosyl-(1->3)-1D-myo-inositol <=> D-Galactose + myo-Inositol. alpha-D-Galactosyl-(1->3)-1D-myo-inositol + H2O <=> myo-Inositol + D-Galactose (R01194, EC 3.2.1.22). Catalysed by alpha-galactosidase: FOB66_01675.
  Raffinose => Sucrose. Raffinose + H2O <=> D-Galactose + Sucrose (R01103, EC 3.2.1.22). Catalysed by alpha-galactosidase: FOB66_01675.
  Sucrose => D-Glucose + D-Fructose. Sucrose + H2O <=> D-Fructose + D-Glucose (R00801, EC 3.2.1.20). Catalysed by alpha-glucosidase: FOB66_02880, FOB66_13900.
  Melibiose => D-Galactose + D-Glucose. Melibiose + H2O <=> D-Galactose + D-Glucose (R01101, EC 3.2.1.22). Catalysed by alpha-galactosidase: FOB66_01675.
  Stachyose => D-Galactose + Raffinose. Stachyose + H2O <=> Raffinose + D-Galactose (R03634, EC 3.2.1.22). Catalysed by alpha-galactosidase: FOB66_01675.
  D-Gal alpha 1->6D-Gal alpha 1->6D-Glucose => Melibiose + D-Galactose. D-Gal alpha 1->6D-Gal alpha 1->6D-Glucose + H2O <=> D-Galactose + Melibiose (R05549, EC 3.2.1.22). Catalysed by alpha-galactosidase: FOB66_01675.
  D-Glucose 1-phosphate <=> UDP-glucose. UTP + D-Glucose 1-phosphate <=> Diphosphate + UDP-glucose (R00289, EC 2.7.7.9). Catalysed by UTP--glucose-1-phosphate uridylyltransferase: galU (FOB66_07360).
  3-beta-D-Galactosyl-sn-glycerol <=> Glycerol + D-Galactose. 3-beta-D-Galactosyl-sn-glycerol + H2O <=> D-Galactose + Glycerol (R01104, EC 3.2.1.22). Catalysed by alpha-galactosidase: FOB66_01675.
  Epimelibiose <=> D-Mannose + D-Galactose. Epimelibiose + H2O <=> D-Mannose + D-Galactose (R01329, EC 3.2.1.22). Catalysed by alpha-galactosidase: FOB66_01675.
  Melibiitol <=> D-Sorbitol + D-Galactose. Melibiitol + H2O <=> D-Sorbitol + D-Galactose (R02926, EC 3.2.1.22). Catalysed by alpha-galactosidase: FOB66_01675.

[Modules complete in this genome]
  Galactonate degradation, De Ley-Doudoroff pathway, galactonate => glycerate-3P (M00552)
